# Redox homeostasis > ascorbate-based redox regulation > ascorbate metabolism > L-gulose and D-gluconorate biosynthesis pathways > L-gulono-1,4-lactone oxidase (GULLO)

Organism: Zoysia japonica ssp. nagirizaki
Source: MapMan bin assignment (PLAZA 5.0)

Genes assigned to this bin (7):
- Zjn_sc00142.1.g00200.1.am.mk
- Zjn_sc00021.1.g01280.1.am.mk
- Zjn_sc00081.1.g00270.1.sm.mk
- Zjn_sc02483.1.g00010.1.am.mk
- Zjn_sc00138.1.g00950.1.am.mk
- Zjn_sc00037.1.g05610.1.am.mk
- Zjn_sc00150.1.g00080.1.am.mk

Identifier: 10.5.6.2.1
Parent bin: Redox homeostasis > ascorbate-based redox regulation > ascorbate metabolism > L-gulose and D-gluconorate biosynthesis pathways
